Organism: Deferribacter autotrophicus. Proteins placed by automatic annotation (unreviewed entries).

Sub-pathway: L-serine from 3-phospho-D-glycerate
Step 1 of 3: phosphoglycerate dehydrogenase (EC 1.1.1.95); 2-oxoglutarate reductase (EC 1.1.1.399). Genes: FHQ18_07450 (A0A5A8F4E6)
  (2R)-3-phosphoglycerate + NAD(+) = 3-phosphooxypyruvate + NADH + H(+) [RHEA:12641]
  (R)-2-hydroxyglutarate + NAD(+) = 2-oxoglutarate + NADH + H(+) [RHEA:49612]

Pathway: L-serine biosynthesis (amino-acid biosynthesis) in Deferribacter autotrophicus.
